# Fructoselysine and Psicoselysine Degradation (SMP0645807)

Organism: Neisseria cinerea ATCC 14685
Category: Metabolite Pathway / Metabolic
Propagated by homology from SMP0002063

## Proteins
Valine--tRNA ligase; Glutamine--fructose-6-phosphate aminotransferase [isomerizing]

## Genes in the diagram
valS, rfaE, glmS

## Compounds and other labels in the diagram
1-[(5-Amino-5-carboxypentyl)amino]-1-deoxyfructose; Adenosine diphosphate; Adenosine triphosphate; Fructoselysine; Fructoselysine-6-phosphate; Hydrogen Ion; L-Lysine; Protein; Water; β-D-Glucose 6-phosphate

## Summary
Fructosamines are compounds that result from glycation reactions between a sugar and a primary amine, followed by isomerization via the Amadori rearrangement. In fructoselysine degradation, fructoselysine firstly converts to 1-[(5-Amino-5-carboxypentyl)amino]-1-deoxyfructose by protein frlC, and then 1-[(5-Amino-5-carboxypentyl)amino]-1-deoxyfructose is transformed to fructoselysine-6-phosphate by fructoselysine kinase which is powered by ATP. Fructoselysine-6-phosphate finally degrades to β-D-Glucose 6-phosphate and L-lysine by fructoselysine 6-phosphate deglycase.